Alpha-ribazole biosynthesis in Leptospira kanakyensis

Class: Nucleoside biosynthesis. Proteins placed by automatic annotation (unreviewed entries).

Sub-pathway: alpha-ribazole from 5,6-dimethylbenzimidazole
Step 1 of 2: nicotinate-nucleotide--dimethylbenzimidazole phosphoribosyltransferase (EC 2.4.2.21). Genes: cobT (EHQ18_08595, A0A6N4QGJ9)
  5,6-dimethylbenzimidazole + nicotinate beta-D-ribonucleotide = alpha-ribazole 5'-phosphate + nicotinate + H(+) [RHEA:11196]
